Organism: Pistricoccus aurantiacus CBA4606, genome GCF_007954585.1 (Gammaproteobacteria); 8 of 9 orthologous groups of one pathway present.

- SecA, Preprotein translocase subunit SecA (COG0653): FGL86_RS14540 (WP_147185273.1, 907 aa)
- SecB, Preprotein translocase subunit SecB (COG1952): FGL86_RS04440 (WP_147183463.1, 174 aa)
- SecE, Preprotein translocase subunit SecE (COG0690): FGL86_RS02545 (WP_147183134.1, 122 aa)
- SecG, Protein translocase subunit SecG (COG1314): FGL86_RS05360 (WP_147183623.1, 119 aa)
- SecY, Preprotein translocase subunit SecY (COG0201): FGL86_RS02380 (WP_147183104.1, 443 aa)
- Srp, Signal recognition particle GTPase Srp/Ffh (COG0541): FGL86_RS01390 (WP_147182927.1, 472 aa)
- FtsY, Signal recognition particle GTPase FtsY (COG0552): FGL86_RS06445 (WP_147183808.1, 447 aa)
- YidC, Membrane protein insertase Oxa1/YidC/SpoIIIJ (COG0706): FGL86_RS04255 (WP_147183430.1, 567 aa)
Not found in this genome: Oxa1 (COG1422)

Pathway or system: Sec pathway.
